Redox homeostasis > thiol-based redox regulation > thioredoxin activities
Lolium perenne, MapMan bin assignment (PLAZA 5.0)

Identifier: 10.4.3
Parent bin: Redox homeostasis > thiol-based redox regulation
Child terms with annotated genes: Redox homeostasis > thiol-based redox regulation > thioredoxin activities > plastidial thioredoxin (CDSP32) (1); Redox homeostasis > thiol-based redox regulation > thioredoxin activities > H-type thioredoxin (7); Redox homeostasis > thiol-based redox regulation > thioredoxin activities > O-type thioredoxin (1); Redox homeostasis > thiol-based redox regulation > thioredoxin activities > X-type thioredoxin (1); Redox homeostasis > thiol-based redox regulation > thioredoxin activities > atypical thioredoxin (ACHT) (1); Redox homeostasis > thiol-based redox regulation > thioredoxin activities > Z-type thioredoxin (1); Redox homeostasis > thiol-based redox regulation > thioredoxin activities > nucleoredoxin (2); Redox homeostasis > thiol-based redox regulation > thioredoxin activities > plastidial thioredoxin (WCRKC) (2)

Redox homeostasis > thiol-based redox regulation > thioredoxin activities > plastidial thioredoxin (CDSP32) (1):
V3.Lp_chr2_0G8742

Redox homeostasis > thiol-based redox regulation > thioredoxin activities > H-type thioredoxin (7):
V3.Lp_chr1_0G14332, V3.Lp_chr1_0G17250, V3.Lp_chr1_0G4546, V3.Lp_chr2_0G10848, V3.Lp_chr2_0G10852, V3.Lp_chr2_0G21720, V3.Lp_chr5_0G12548

Redox homeostasis > thiol-based redox regulation > thioredoxin activities > O-type thioredoxin (1):
- V3.Lp_chr7_0.1G11446

Redox homeostasis > thiol-based redox regulation > thioredoxin activities > X-type thioredoxin (1):
- V3.Lp_chr2_0G24350

Redox homeostasis > thiol-based redox regulation > thioredoxin activities > atypical thioredoxin (ACHT) (1):
- V3.Lp_chr4_0G21354

Redox homeostasis > thiol-based redox regulation > thioredoxin activities > Z-type thioredoxin (1):
V3.Lp_chr7_0.1G6080

Redox homeostasis > thiol-based redox regulation > thioredoxin activities > nucleoredoxin (2):
V3.Lp_chr3_0G19078, V3.Lp_chr4_0G17866

Redox homeostasis > thiol-based redox regulation > thioredoxin activities > plastidial thioredoxin (WCRKC) (2):
- V3.Lp_chr6_0G17348
- V3.Lp_chr6_0G19352
